(R)-noradrenaline biosynthesis in Sapajus apella

Class: Catecholamine biosynthesis. Proteins placed by automatic annotation (unreviewed entries).

Sub-pathway: (R)-noradrenaline from dopamine
Step 1 of 1: dopamine beta-monooxygenase (EC 1.14.17.1). Genes: DBH (A0A6J3GIW8)
  dopamine + 2 L-ascorbate + O2 = (R)-noradrenaline + 2 monodehydro-L-ascorbate radical + H2O [RHEA:19117]
